L-proline biosynthesis in Caldivirga maquilingensis IC-167

Class: Amino-acid biosynthesis. Proteins placed by automatic annotation (unreviewed entries).

Sub-pathway: L-proline from L-glutamate 5-semialdehyde
Step 1 of 1: pyrroline-5-carboxylate reductase (EC 1.5.1.2). Genes: proC (Cmaq_0974, A8MDF0)
  L-proline + NAD(+) = (S)-1-pyrroline-5-carboxylate + NADH + 2 H(+) [RHEA:14105]
  L-proline + NADP(+) = (S)-1-pyrroline-5-carboxylate + NADPH + 2 H(+) [RHEA:14109]
